Pathway: Arginine and proline metabolism - Candida albicans
KEGG pathway cal00330
Organism: Candida albicans (Eukaryotes > Fungi > Ascomycetes > Pichiomycetes)
Projected from a reference pathway through KEGG orthologs, so not all of it need apply to this organism.
Class: Metabolism > Amino acid metabolism

Proline metabolism (module M00972, complete in this genome):
(1) L-Ornithine <=> L-Glutamate 5-semialdehyde. L-Ornithine + 2-Oxoglutarate <=> L-Glutamate 5-semialdehyde + L-Glutamate (R00667, EC 2.6.1.13). Catalysed by ornithine--oxo-acid transaminase: CAR2 (CAALFM_C400160CA).
(2) L-Glutamate 5-semialdehyde <=> (S)-1-Pyrroline-5-carboxylate. L-Glutamate 5-semialdehyde <=> (S)-1-Pyrroline-5-carboxylate + H2O (R03314). Non-enzymatic.
(3) (S)-1-Pyrroline-5-carboxylate <=> L-Proline. L-Proline + NAD+ <=> (S)-1-Pyrroline-5-carboxylate + NADH + H+ (R01248, EC 1.5.1.2). Catalysed by pyrroline-5-carboxylate reductase: PRO3 (CAALFM_C400240CA). Alternatively: L-Proline + NADP+ <=> (S)-1-Pyrroline-5-carboxylate + NADPH + H+ (R01251, EC 1.5.1.2). Catalysed by pyrroline-5-carboxylate reductase: PRO3.
(4) L-Proline => (S)-1-Pyrroline-5-carboxylate. L-Proline + Quinone <=> (S)-1-Pyrroline-5-carboxylate + Hydroquinone (R01253, EC 1.5.5.2). Catalysed by proline dehydrogenase: PUT1 (CAALFM_C502600WA).

Proline biosynthesis, glutamate => proline (module M00015, complete in this genome):
(1) L-Glutamate => L-Glutamyl 5-phosphate. ATP + L-Glutamate <=> ADP + L-Glutamyl 5-phosphate (R00239, EC 2.7.2.11). Catalysed by glutamate 5-kinase: PRO1 (CAALFM_CR10580WA).
(2) L-Glutamyl 5-phosphate => L-Glutamate 5-semialdehyde. L-Glutamate 5-semialdehyde + Orthophosphate + NADP+ <=> L-Glutamyl 5-phosphate + NADPH + H+ (R03313, EC 1.2.1.41). Catalysed by glutamate-5-semialdehyde dehydrogenase: PRO2 (CAALFM_C307220CA).
(3) L-Glutamate 5-semialdehyde <=> (S)-1-Pyrroline-5-carboxylate. L-Glutamate 5-semialdehyde <=> (S)-1-Pyrroline-5-carboxylate + H2O (R03314). Non-enzymatic.
(4) (S)-1-Pyrroline-5-carboxylate <=> L-Proline. Reaction R01251 (PRO3), as in step 3 of module M00972.

Polyamine biosynthesis, arginine => ornithine => putrescine (module M00134, complete in this genome):
(1) L-Arginine => L-Ornithine. L-Arginine + H2O <=> L-Ornithine + Urea (R00551, EC 3.5.3.1). Catalysed by arginase: CAR1 (CAALFM_C504490CA).
(2) L-Ornithine => Putrescine. L-Ornithine <=> Putrescine + CO2 (R00670, EC 4.1.1.17). Catalysed by ornithine decarboxylase: SPE1 (CAALFM_C100740CA).

Polyamine biosynthesis, arginine => agmatine => putrescine => spermidine (module M00133, partly present):
(1) L-Arginine => Agmatine. Reaction R00566. No gene is listed for this step.
(2) Agmatine => Putrescine. Reaction R01157. No gene is listed for this step.
(3) New starting compound: S-Adenosyl-L-methionine => S-Adenosylmethioninamine. S-Adenosyl-L-methionine + H+ <=> S-Adenosylmethioninamine + CO2 (R00178, EC 4.1.1.50). Catalysed by S-adenosylmethionine decarboxylase: SPE2 (CAALFM_C500700CA).
(4) S-Adenosylmethioninamine + Putrescine => Spermidine. S-Adenosylmethioninamine + Putrescine <=> 5'-Methylthioadenosine + Spermidine (R01920, EC 2.5.1.16). Catalysed by spermidine synthase: SPE3 (CAALFM_C206960WA).

Further reactions:
* N4-Acetylaminobutanal => 4-Acetamidobutanoate. N4-Acetylaminobutanal + NAD+ + H2O <=> 4-Acetamidobutanoate + NADH + H+ (R05050, EC 1.2.1.3). Catalysed by aldehyde dehydrogenase (NAD+): CaO19.6066 (CAALFM_C100410CA), ALD5 (CAALFM_C202970CA), CaO19.6518 (CAALFM_C702010CA), CaO19.6306 (CAALFM_CR04870CA).
* L-Glutamate 5-semialdehyde => L-Glutamate. L-Glutamate 5-semialdehyde + NADP+ + H2O <=> L-Glutamate + NADPH + H+ (R13148, EC 1.2.1.88). Catalysed by 1-pyrroline-5-carboxylate dehydrogenase: PUT2 (CAALFM_C504880CA).
* 4-Guanidinobutanamide => 4-Guanidinobutanoate. 4-Guanidinobutanamide + H2O <=> 4-Guanidinobutanoate + Ammonia (R03180, EC 3.5.1.4). Catalysed by amidase: CaO19.5536 (CAALFM_C602660CA), CaO19.6557 (CAALFM_C701670WA), CaO19.5169 (CAALFM_C702920WA).
* 4-Aminobutyraldehyde => 4-Aminobutanoate. 4-Aminobutyraldehyde + NADP+ + H2O <=> 4-Aminobutanoate + NADPH + H+ (R01986, EC 1.2.1.3). Catalysed by aldehyde dehydrogenase (NAD+): CaO19.6066, ALD5, CaO19.6518, CaO19.6306.
* 4-Aminobutyraldehyde => 4-Aminobutanoate. 4-Aminobutyraldehyde + NAD+ + H2O <=> 4-Aminobutanoate + NADH + H+ (R02549, EC 1.2.1.3). Catalysed by aldehyde dehydrogenase (NAD+): CaO19.6066, ALD5, CaO19.6518, CaO19.6306.
* S-Adenosylmethioninamine + Spermidine => Spermine. S-Adenosylmethioninamine + Spermidine <=> 5'-Methylthioadenosine + Spermine (R02869, EC 2.5.1.22). Catalysed by spermine synthase: CaO19.4960 (CAALFM_C113330CA).
* Spermine => Spermidine. Spermine + Oxygen + H2O <=> Spermidine + 3-Aminopropanal + Hydrogen peroxide (R09076, EC 1.5.3.17). Catalysed by polyamine oxidase: CaO19.4589 (CAALFM_C402040WA), CBP1 (CAALFM_CR09270CA).
* Spermidine => Putrescine. Spermidine + Oxygen + H2O <=> Putrescine + 3-Aminopropanal + Hydrogen peroxide (R09077, EC 1.5.3.17). Catalysed by polyamine oxidase: CaO19.4589, CBP1.
* Creatinine => N-Methylhydantoin. Creatinine + H2O <=> N-Methylhydantoin + Ammonia (R02922, EC 3.5.4.21). Catalysed by cytosine/creatinine deaminase: FCA1 (CAALFM_C600620WA).
* L-Glutamate 5-semialdehyde => L-Glutamate. L-Glutamate 5-semialdehyde + NAD+ + H2O <=> L-Glutamate + NADH + H+ (R00245, EC 1.2.1.88). Catalysed by 1-pyrroline-5-carboxylate dehydrogenase: PUT2.
* (S)-1-Pyrroline-5-carboxylate => L-Glutamate. (S)-1-Pyrroline-5-carboxylate + NAD+ + 2 H2O <=> L-Glutamate + NADH + H+ (R00707, EC 1.2.1.88). Catalysed by 1-pyrroline-5-carboxylate dehydrogenase: PUT2.
* L-1-Pyrroline-3-hydroxy-5-carboxylate => Hydroxyproline. Hydroxyproline + NAD+ <=> L-1-Pyrroline-3-hydroxy-5-carboxylate + NADH + H+ (R03291, EC 1.5.1.2). Catalysed by pyrroline-5-carboxylate reductase: PRO3.
* L-1-Pyrroline-3-hydroxy-5-carboxylate => Hydroxyproline. Hydroxyproline + NADP+ <=> L-1-Pyrroline-3-hydroxy-5-carboxylate + NADPH + H+ (R03293, EC 1.5.1.2). Catalysed by pyrroline-5-carboxylate reductase: PRO3.
* L-4-Hydroxyglutamate semialdehyde => L-erythro-4-Hydroxyglutamate. L-erythro-4-Hydroxyglutamate + NADH + H+ <=> L-4-Hydroxyglutamate semialdehyde + NAD+ + H2O (R05051, EC 1.2.1.88). Catalysed by 1-pyrroline-5-carboxylate dehydrogenase: PUT2.
* L-erythro-4-Hydroxyglutamate => (4R)-4-Hydroxy-2-oxoglutarate. L-erythro-4-Hydroxyglutamate + 2-Oxoglutarate <=> (4R)-4-Hydroxy-2-oxoglutarate + L-Glutamate (R05052, EC 2.6.1.1). Catalysed by aspartate aminotransferase, cytoplasmic: AAT22 (CAALFM_C401200CA), AAT21 (CAALFM_CR07620WA); aspartate aminotransferase, mitochondrial: AAT1 (CAALFM_C205250CA).
* L-1-Pyrroline-3-hydroxy-5-carboxylate => L-erythro-4-Hydroxyglutamate. L-1-Pyrroline-3-hydroxy-5-carboxylate + NAD+ + 2 H2O <=> L-erythro-4-Hydroxyglutamate + NADH + H+ (R04444, EC 1.2.1.88). Catalysed by 1-pyrroline-5-carboxylate dehydrogenase: PUT2.
* L-1-Pyrroline-3-hydroxy-5-carboxylate => L-erythro-4-Hydroxyglutamate. L-1-Pyrroline-3-hydroxy-5-carboxylate + NADP+ + 2 H2O <=> L-erythro-4-Hydroxyglutamate + NADPH + H+ (R04445, EC 1.2.1.88). Catalysed by 1-pyrroline-5-carboxylate dehydrogenase: PUT2.
* D-Proline => 1-Pyrroline-2-carboxylate. D-Proline + Oxygen <=> 1-Pyrroline-2-carboxylate + Hydrogen peroxide (R02894, EC 1.4.3.3). Catalysed by D-amino-acid oxidase: DAO1 (CAALFM_C103670CA), DAO2 (CAALFM_C403380CA), IFG3 (CAALFM_C500450CA).

Other genes on the map:
* AFP99 (CAALFM_C304200WA): Afp99p [K25365; EC 3.5.3.7, 3.5.3.10]
* CaO19.3418 (CAALFM_C601680CA): hypothetical protein [K25365; EC 3.5.3.7, 3.5.3.10]

Compounds on the reference map, across all species:
Peptide; S-Adenosyl-L-methionine; Pyruvate; L-Glutamate; Glyoxylate; L-Arginine; L-Ornithine; Urea; Putrescine; L-Proline; Agmatine; Sarcosine; p-Coumaroyl-CoA; Creatine; Spermidine; 4-Aminobutanoate; Feruloyl-CoA; 5-Aminopentanoate; N-Carbamoylputrescine; L-Aspartate 4-semialdehyde; Nitric oxide; 4-Aminobutyraldehyde; Guanidinoacetate; Spermine; D-Proline; Creatinine; Homocarnosine; 1,3-Diaminopropane; 4-Guanidinobutanoate; N-Carbamoylsarcosine; 5-Amino-2-oxopentanoic acid; S-Adenosylmethioninamine; Hydroxyproline; L-Glutamate 5-semialdehyde; N-Acetyl-L-glutamate 5-semialdehyde; Nopaline; Phosphocreatine; N-Methylhydantoin; 4-Guanidinobutanal; N-Acetylputrescine; 4-Acetamidobutanoate; 4-Guanidinobutanamide; Phosphoguanidinoacetate; L-Glutamyl 5-phosphate; N2-Succinyl-L-arginine; Norspermidine; N2-Succinyl-L-ornithine; 1-Pyrroline-2-carboxylate; 5-Guanidino-2-oxopentanoate; (S)-1-Pyrroline-5-carboxylate; Octopine; L-1-Pyrroline-3-hydroxy-5-carboxylate; trans-3-Hydroxy-L-proline; N-Succinyl-L-glutamate; N-Succinyl-L-glutamate 5-semialdehyde; N(omega)-Hydroxyarginine; N4-Acetylaminobutanal; L-4-Hydroxyglutamate semialdehyde; L-Arginine phosphate; (4R)-4-Hydroxy-2-oxoglutarate; L-erythro-4-Hydroxyglutamate; Feruloylputrescine; gamma-L-Glutamylputrescine; gamma-Glutamyl-gamma-aminobutyraldehyde; 4-(L-gamma-Glutamylamino)butanoate; Carboxyspermidine; Carboxynorspermidine; p-Coumaroylputrescine; cis-3-Hydroxy-L-proline; N1-(3-Aminopropyl)agmatine; N1-[(S)-3-amino-3-carboxypropyl]agmatine

Modules complete in this genome:
* Polyamine biosynthesis, arginine => ornithine => putrescine (M00134)
* Proline biosynthesis, glutamate => proline (M00015)
* Proline degradation, proline => glutamate (M00970)
* Proline metabolism (M00972)

Related pathways:
* Citrate cycle (TCA cycle); Arginine biosynthesis; Alanine, aspartate and glutamate metabolism; Glycine, serine and threonine metabolism; Cysteine and methionine metabolism; Lysine degradation; beta-Alanine metabolism; D-Amino acid metabolism; Glutathione metabolism; Glyoxylate and dicarboxylate metabolism; Butanoate metabolism; Pantothenate and CoA biosynthesis

References:
* Haake P and Allen GW. Studies on phosphorylation by phosphoroguanidinates. The mechanism of action of creatine: ATP transphosphorylase (creatine kinase). Proc Natl Acad Sci U S A 68:2691-3 (1971) PMID:5288244
* Kurihara S et al. Gamma-glutamyl-gamma-aminobutyrate hydrolase in the putrescine utilization pathway of Escherichia coli K-12. FEMS Microbiol Lett 256:318-23 (2006) doi:10.1111/j.1574-6968.2006.00137.x
* Kurihara S et al. A novel putrescine utilization pathway involves gamma-glutamylated intermediates of Escherichia coli K-12. J Biol Chem 280:4602-8 (2005) doi:10.1074/jbc.M411114200
